Pathway: Nitrotoluene degradation - Nocardia otitidiscaviarum
KEGG pathway nod00633
Organism: Nocardia otitidiscaviarum (Prokaryotes > Bacteria > Actinomycetota > Nocardia)
Projected from a reference pathway through KEGG orthologs, so not all of it need apply to this organism.
Class: Metabolism > Xenobiotics biodegradation and metabolism

Reactions:
Trinitrotoluene => 4-Hydroxylamino-2,6-dinitrotoluene. Trinitrotoluene + 2 NADPH + 2 H+ <=> 4-Hydroxylamino-2,6-dinitrotoluene + 2 NADP+ + H2O (R08014, EC 1.-.-.-). Catalysed by N-ethylmaleimide reductase: FOH10_25245.
Trinitrotoluene => 4-Hydroxylamino-2,6-dinitrotoluene. Trinitrotoluene + 2 NADH + 2 H+ <=> 4-Hydroxylamino-2,6-dinitrotoluene + 2 NAD+ + H2O (R08017, EC 1.-.-.-). Catalysed by N-ethylmaleimide reductase: FOH10_25245.
Trinitrotoluene => 2-Hydroxylamino-4,6-dinitrotoluene. Trinitrotoluene + 2 NADH + 2 H+ <=> 2-Hydroxylamino-4,6-dinitrotoluene + 2 NAD+ + H2O (R08042, EC 1.-.-.-). Catalysed by N-ethylmaleimide reductase: FOH10_25245.
